Yersinia pestis CO92: enzymatic reactions outside pathways, EC 1.8

Source: YPES214092Cyc

Reactions:
- an organic hydroperoxide + NADH + H+ => an alcohol + H2O + NAD+ (EC 1.8.1; R4-RXN)
   enzyme: alkyl hydroperoxide reductase, encoded by ahpC (YPO3194)
- a [lipoyl-carrier protein] N6-dihydrolipoyl-L-lysine + NAD+ <=> a [lipoyl-carrier protein]-N6-lipoyl-L-lysine + NADH + H+ (EC 1.8.1.4; 1.8.1.4-RXN)
   enzyme: dihydrolipoamide dehydrogenase, encoded by lpdA (YPO3417), YPO3917
- hydrogen sulfide + 3 oxidized ferredoxin [iron-sulfur] cluster + 3 H2O <=> sulfite + 3 reduced ferredoxin [iron-sulfur] cluster + 8 H+ (EC 1.8.7.1; SULFITE-REDUCTASE-FERREDOXIN-RXN)
   enzyme: sulfite reductase subunit protein, encoded by YPO1447
- a [protein]-L-methionine + an oxidized thioredoxin + H2O <=> a protein-L-methionine-S-oxide + a reduced thioredoxin (EC 1.8.4.11; RXN-8668)
   enzyme: methionine sulfoxide reductase B, encoded by YPO2158
   enzyme: methionine sulfoxide reductase A, encoded by msrA (YPO3525)
- an [apo BCAA dehydrogenase E2 protein] N6-dihydrolipoyl-L-lysine + NAD+ => an [apo BCAA dehydrogenase E2 protein] N6-lipoyl-L-lysine + NADH + H+ (EC 1.8.1.4; RXN-7719)
   enzyme: dihydrolipoamide dehydrogenase, encoded by lpdA (YPO3417), YPO3917
- hydrogen sulfide + an oxidized electron acceptor + 3 H2O <=> sulfite + a reduced electron acceptor + 6 H+ (EC 1.8.99.1; SULFITE-REDUCTASE-RXN)
   enzyme: sulfite reductase subunit protein, encoded by YPO1447
- a protein dithiol + NAD(P)+ <=> a protein disulfide + NAD(P)H + H+ (EC 1.8.1.8; 1.6.4.4-RXN)
   enzyme: thiol:disulfide interchange protein, encoded by dipZ (YPO0345)
